A KEGG organism pathway
Organism: Bacillus freudenreichii (Prokaryotes > Bacteria > Bacilli > Bacillus)
Projected from a reference pathway through KEGG orthologs, so not all of it need apply to this organism.

Reaction sequence 1
1) D-Glyceraldehyde 3-phosphate + Pyruvate <=> 1-Deoxy-D-xylulose 5-phosphate. Pyruvate + D-Glyceraldehyde 3-phosphate <=> 1-Deoxy-D-xylulose 5-phosphate + CO2 (R05636, EC 2.2.1.7). Catalysed by 1-deoxy-D-xylulose-5-phosphate synthase: dxs (NCTC4823_01902).
2) 1-Deoxy-D-xylulose 5-phosphate => 2-C-Methyl-D-erythritol 4-phosphate. 2-C-Methyl-D-erythritol 4-phosphate + NADP+ <=> 1-Deoxy-D-xylulose 5-phosphate + NADPH + H+ (R05688, EC 1.1.1.267). Catalysed by 1-deoxy-D-xylulose-5-phosphate reductoisomerase: dxr (NCTC4823_02454).
3) 2-C-Methyl-D-erythritol 4-phosphate => 4-(Cytidine 5'-diphospho)-2-C-methyl-D-erythritol. 2-C-Methyl-D-erythritol 4-phosphate + CTP <=> 4-(Cytidine 5'-diphospho)-2-C-methyl-D-erythritol + Diphosphate (R05633, EC 2.7.7.60). Catalysed by 2-C-methyl-D-erythritol 4-phosphate cytidylyltransferase: ispD (NCTC4823_04122).
4) 4-(Cytidine 5'-diphospho)-2-C-methyl-D-erythritol => 2-Phospho-4-(cytidine 5'-diphospho)-2-C-methyl-D-erythritol. 4-(Cytidine 5'-diphospho)-2-C-methyl-D-erythritol + ATP <=> 2-Phospho-4-(cytidine 5'-diphospho)-2-C-methyl-D-erythritol + ADP (R05634, EC 2.7.1.148). Catalysed by 4-diphosphocytidyl-2-C-methyl-D-erythritol kinase: ispE (NCTC4823_04168).
5) 2-Phospho-4-(cytidine 5'-diphospho)-2-C-methyl-D-erythritol => 2-C-Methyl-D-erythritol 2,4-cyclodiphosphate. 2-Phospho-4-(cytidine 5'-diphospho)-2-C-methyl-D-erythritol <=> 2-C-Methyl-D-erythritol 2,4-cyclodiphosphate + CMP (R05637, EC 4.6.1.12). Catalysed by 2-C-methyl-D-erythritol 2,4-cyclodiphosphate synthase: ispF (NCTC4823_04121).
6) 2-C-Methyl-D-erythritol 2,4-cyclodiphosphate => 1-Hydroxy-2-methyl-2-butenyl 4-diphosphate. 2-C-Methyl-D-erythritol 2,4-cyclodiphosphate + 2 Reduced ferredoxin <=> 1-Hydroxy-2-methyl-2-butenyl 4-diphosphate + H2O + 2 Oxidized ferredoxin (R08689, EC 1.17.7.1). Catalysed by (E)-4-hydroxy-3-methylbut-2-enyl-diphosphate synthase: ispG (NCTC4823_01840). Alternatively: 1-Hydroxy-2-methyl-2-butenyl 4-diphosphate + H2O + Oxidized flavodoxin <=> 2-C-Methyl-D-erythritol 2,4-cyclodiphosphate + Reduced flavodoxin (R10859, EC 1.17.7.3). Catalysed by (E)-4-hydroxy-3-methylbut-2-enyl-diphosphate synthase: ispG.
7) 1-Hydroxy-2-methyl-2-butenyl 4-diphosphate => Isopentenyl diphosphate. 1-Hydroxy-2-methyl-2-butenyl 4-diphosphate + 2 Reduced ferredoxin + 2 H+ <=> Isopentenyl diphosphate + 2 Oxidized ferredoxin + H2O (R05884, EC 1.17.7.4). Catalysed by 4-hydroxy-3-methylbut-2-en-1-yl diphosphate reductase: ispH (NCTC4823_01825).
8) Isopentenyl diphosphate <=> Dimethylallyl diphosphate (R01123, EC 5.3.3.2). Catalysed by isopentenyl-diphosphate Delta-isomerase: fni (NCTC4823_04051).

Reaction sequence 2
1) Dimethylallyl diphosphate + Isopentenyl diphosphate => Geranyl diphosphate. Dimethylallyl diphosphate + Isopentenyl diphosphate <=> Diphosphate + Geranyl diphosphate (R01658, EC 2.5.1.1). Catalysed by geranylgeranyl diphosphate synthase, type II: NCTC4823_01899.
2) Geranyl diphosphate + Isopentenyl diphosphate => trans,trans-Farnesyl diphosphate. Geranyl diphosphate + Isopentenyl diphosphate <=> Diphosphate + trans,trans-Farnesyl diphosphate (R02003, EC 2.5.1.10). Catalysed by geranylgeranyl diphosphate synthase, type II: NCTC4823_01899.
3) trans,trans-Farnesyl diphosphate + Isopentenyl diphosphate => Geranylgeranyl diphosphate. trans,trans-Farnesyl diphosphate + Isopentenyl diphosphate <=> Diphosphate + Geranylgeranyl diphosphate (R02061, EC 2.5.1.29). Catalysed by geranylgeranyl diphosphate synthase, type II: NCTC4823_01899.

Further reactions
* Acetyl-CoA <=> Acetoacetyl-CoA. 2 Acetyl-CoA <=> CoA + Acetoacetyl-CoA (R00238, EC 2.3.1.9). Catalysed by acetyl-CoA C-acetyltransferase: thlA_1 (NCTC4823_00158), NCTC4823_00413, thlA_2 (NCTC4823_01944).
* trans-Anhydromevalonate 5-phosphate => Isopentenyl phosphate. trans-Anhydromevalonate 5-phosphate <=> Isopentenyl phosphate + CO2 (R12895, EC 4.1.1.126). Catalysed by flavin prenyltransferase: bsdB (NCTC4823_00755), pad1 (NCTC4823_01183).
* 1-Hydroxy-2-methyl-2-butenyl 4-diphosphate => Dimethylallyl diphosphate. Dimethylallyl diphosphate + 2 Oxidized ferredoxin + H2O <=> 1-Hydroxy-2-methyl-2-butenyl 4-diphosphate + 2 Reduced ferredoxin + 2 H+ (R08210, EC 1.17.7.4). Catalysed by 4-hydroxy-3-methylbut-2-en-1-yl diphosphate reductase: ispH.
* trans,trans-Farnesyl diphosphate => di-trans,poly-cis-Undecaprenyl diphosphate. trans,trans-Farnesyl diphosphate + 8 Isopentenyl diphosphate <=> di-trans,poly-cis-Undecaprenyl diphosphate + 8 Diphosphate (R06447, EC 2.5.1.31). Catalysed by undecaprenyl diphosphate synthase: uppS (NCTC4823_02456).
* trans,trans-Farnesyl diphosphate => all-trans-Heptaprenyl diphosphate. trans,trans-Farnesyl diphosphate + 4 Isopentenyl diphosphate <=> all-trans-Heptaprenyl diphosphate + 4 Diphosphate (R09247, EC 2.5.1.30). Catalysed by heptaprenyl diphosphate synthase component 1: hepS (NCTC4823_02031); heptaprenyl diphosphate synthase component 2: hepT (NCTC4823_02033).

The pathway described above: Terpenoid backbone biosynthesis - Bacillus freudenreichii
KEGG pathway bfd00900
Class: Metabolism > Metabolism of terpenoids and polyketides

Modules complete in this genome
* C10-C20 isoprenoid biosynthesis, bacteria (M00364)
* C5 isoprenoid biosynthesis, non-mevalonate pathway (M00096)
